hydroxymethylpyrimidine salvage

Organism: Arabidopsis halleri
Source: AhalleriCyc enzyme list, placed on PMN pathways by enzyme name (computationally predicted pathway/genome database)

Reactions in order:
1. ATP + 4-amino-2-methyl-5-pyrimidinemethanol => H+ + ADP + 4-amino-2-methyl-5-(phosphooxymethyl)pyrimidine (EC 2.7.1.49; OHMETPYRKIN-RXN)
   enzyme: hydroxymethylpyrimidine kinase, encoded by Ah1G26900
2. 4-amino-2-methyl-5-(phosphooxymethyl)pyrimidine + ATP => 4-amino-2-methyl-5-(diphosphooxymethyl)pyrimidine + ADP (EC 2.7.4.7; PYRIMSYN3-RXN)
   enzyme: phosphomethylpyrimidine kinase, encoded by Ah1G26900

Genes (1): Ah1G26900

Identifier: PWY-6910
Synonyms: HMP salvage
Pathway class: Thiamine Diphosphate Salvage
Linked pathways: 4-amino-2-methyl-5-(diphosphooxymethyl)pyrimidine -> hydroxymethylpyrimidine salvage -> 4-amino-2-methyl-5-diphosphomethylpyrimidine biosynthesis
Evidence in the reference record: experimental

Summary (from the reference record of this pathway):
General Background Thiamin diphosphate, also known as vitamin B1, is known to play a fundamental role in energy metabolism. It is an essential cofactor for a variety of enzymes such as transketolase, pyruvate dehydrogenase, pyruvate decarboxylase, and α-ketoglutarate dehydrogenase [PMID 15326535]. Its discovery followed from the original early research on the anti-beriberi factor found in rice bran. Beriberi, a neurological disease, was particularly prevalent in Asia, where the refining of rice resulted in the removal of the thiamin-containing husk. Thiamin is synthesized de novo by microorganisms, plants and some lower eukaryotes (e.g. Plasmodium), but not by higher eukaryotes, which must obtain it through their diet. About This Pathway Since the de novo biosynthesis of thiamin diphosphate is a very complex process, many organisms possess various salvage pathways thart enable them to rescue thiamin fragments obtained from the environment. This pathway describes the salvage of hydroxymethylpyrimidine (HMP), a degradation product of thiamin that can be generated by thiaminase enzymes. The salvaged HMP is phosphorylated to form 4-amino-2-methyl-5-diphosphomethylpyrimidine, which is incorporated into the de novo thiamin biosynthetic pathway [PMID 18054064]. In most cases the salvage reaction is catalyzed by the biosynthetic enzyme that catalyzes the following reaction, which is part of the de novo pathway.
